# Ubiquinone and other terpenoid-quinone biosynthesis - Marinibacterium anthonyi
KEGG pathway manh00130
Organism: Marinibacterium anthonyi (Prokaryotes > Bacteria > Alphaproteobacteria > Marinibacterium)
The steps and any description are KEGG's general ones. This genome's genes are matched to them by orthology.
Class: Metabolism > Metabolism of cofactors and vitamins

Ubiquinone (UQ), also called coenzyme Q, and plastoquinone (PQ) are electron carriers in oxidative phosphorylation and photosynthesis, respectively. The quinoid nucleus of ubiquinone is derived from the shikimate pathway; 4-hydroxybenzoate is directly formed from chorismate in bacteria, while it can be formed from either chorismate or tyrosine in yeast. The following biosynthesis of terpenoid moiety involves reactions of prenylation, decarboxylation, and three hydroxylations alternating with three methylations. The order of these reactions are somewhat different between bacteria and yeast. Phylloquinone (vitamin K1), menaquinone (vitamin K2), and tocopherol (vitamin E) are fat-soluble vitamins. Phylloquinone is a compound present in all photosynthetic plants serving as a cofactor for photosystem I-mediated electron transport. Menaquinone is an obligatory component of the electron-transfer pathway in bacteria.

## Ubiquinone biosynthesis, prokaryotes, chorismate (+ polyprenyl-PP) => ubiquinol (module M00117, partly present)
Step 1: Chorismate <=> 4-Hydroxybenzoate. Reaction R01302. No gene is listed for this step.
Step 2: 4-Hydroxybenzoate + all-trans-Polyprenyl diphosphate => 4-Hydroxy-3-polyprenylbenzoate. all-trans-Polyprenyl diphosphate + 4-Hydroxybenzoate <=> 4-Hydroxy-3-polyprenylbenzoate + Diphosphate (R05000, EC 2.5.1.39). Catalysed by 4-hydroxybenzoate polyprenyltransferase: ubiA (LA6_000912).
Step 3: 4-Hydroxy-3-polyprenylbenzoate => 2-Polyprenylphenol. Reaction R04985. No gene is listed for this step.
Step 4: 2-Polyprenylphenol => 2-Polyprenyl-6-hydroxyphenol. Reaction R08768. No gene is listed for this step.
Step 5: 2-Polyprenyl-6-hydroxyphenol => 2-Polyprenyl-6-methoxyphenol. 2-Polyprenyl-6-hydroxyphenol + S-Adenosyl-L-methionine <=> 2-Polyprenyl-6-methoxyphenol + S-Adenosyl-L-homocysteine (R08769, EC 2.1.1.222). Catalysed by 2-polyprenyl-6-hydroxyphenyl methylase / 3-demethylubiquinone-9 3-methyltransferase: ubiG (LA6_005063).
Step 6: 2-Polyprenyl-6-methoxyphenol => 2-Methoxy-6-all-trans-polyprenyl-1,4-benzoquinol. 2-Polyprenyl-6-methoxyphenol + Oxygen <=> 2-Methoxy-6-all-trans-polyprenyl-1,4-benzoquinol + H2O (R12658, EC 1.14.13.-). Catalysed by 2-octaprenyl-6-methoxyphenol hydroxylase: ubiH (LA6_000205), ubiF (LA6_001543).
Step 7: 2-Methoxy-6-all-trans-polyprenyl-1,4-benzoquinol => 5-Methoxy-2-methyl-3-(all-trans-polyprenyl)benzene-1,4-diol. S-Adenosyl-L-methionine + 2-Methoxy-6-all-trans-polyprenyl-1,4-benzoquinol <=> S-Adenosyl-L-homocysteine + 5-Methoxy-2-methyl-3-(all-trans-polyprenyl)benzene-1,4-diol (R09737, EC 2.1.1.201). Catalysed by demethylmenaquinone methyltransferase / 2-methoxy-6-polyprenyl-1,4-benzoquinol methylase: ubiE_2 (LA6_005301).
Step 8: 5-Methoxy-2-methyl-3-(all-trans-polyprenyl)benzene-1,4-diol => 3-Demethylubiquinol. Reaction R12067. No gene is listed for this step.
Step 9: 3-Demethylubiquinol => Ubiquinol. S-Adenosyl-L-methionine + 3-Demethylubiquinol <=> S-Adenosyl-L-homocysteine + Ubiquinol (R12657, EC 2.1.1.64). Catalysed by 2-polyprenyl-6-hydroxyphenyl methylase / 3-demethylubiquinone-9 3-methyltransferase: ubiG.

## Further reactions
  1,4-Dihydroxy-2-naphthoyl-CoA => 1,4-Dihydroxy-2-naphthoate. 1,4-Dihydroxy-2-naphthoyl-CoA + H2O <=> 1,4-Dihydroxy-2-naphthoate + CoA (R07262, EC 3.1.2.28). Catalysed by 1,4-dihydroxy-2-naphthoyl-CoA hydrolase: LA6_004820.
  Demethylmenaquinol => Menaquinol. Demethylmenaquinol + S-Adenosyl-L-methionine <=> Menaquinol + S-Adenosyl-L-homocysteine (R09736, EC 2.1.1.163). Catalysed by demethylmenaquinone methyltransferase / 2-methoxy-6-polyprenyl-1,4-benzoquinol methylase: ubiE_2.
  Phylloquinone => Phylloquinol. Phylloquinone + NADH + H+ <=> Phylloquinol + NAD+ (R03816, EC 1.6.5.2). Catalysed by NAD(P)H dehydrogenase (quinone): qorB_1 (LA6_002199), qorB_2 (LA6_005820).
  Menaquinone => Menaquinol. Menaquinone + H+ + NADH <=> Menaquinol + NAD+ (R02964, EC 1.6.5.2). Catalysed by NAD(P)H dehydrogenase (quinone): qorB_1, qorB_2.
  2-Polyprenyl-6-methoxyphenol + Oxygen <=> 2-Polyprenyl-6-methoxy-1,4-benzoquinone + H2O (R08773, EC 1.14.13.-). Catalysed by 2-octaprenyl-6-methoxyphenol hydroxylase: ubiH, ubiF.
  2-Polyprenyl-6-methoxy-1,4-benzoquinone + S-Adenosyl-L-methionine <=> 2-Polyprenyl-3-methyl-6-methoxy-1,4-benzoquinone + S-Adenosyl-L-homocysteine (R08774). Catalysed by demethylmenaquinone methyltransferase / 2-methoxy-6-polyprenyl-1,4-benzoquinol methylase: ubiE_2.
